Pathway: Alanine, aspartate and glutamate metabolism - Desulfobaculum bizertense
KEGG pathway pbiz00250
Organism: Desulfobaculum bizertense (Prokaryotes > Bacteria > Thermodesulfobacteriota > Desulfobaculum)
The steps and any description are KEGG's general ones. This genome's genes are matched to them by orthology.
Class: Metabolism > Amino acid metabolism

[Reactions]
- L-Glutamate <=> Ammonia + 2-Oxoglutarate. L-Glutamate + NAD+ + H2O <=> 2-Oxoglutarate + Ammonia + NADH + H+ (R00243, EC 1.4.1.2). Catalysed by glutamate dehydrogenase: LWC08_00190.
- L-Glutamate <=> Ammonia + 2-Oxoglutarate. L-Glutamate + NADP+ + H2O <=> 2-Oxoglutarate + Ammonia + NADPH + H+ (R00248, EC 1.4.1.13). Catalysed by glutamate synthase (NADPH) large chain: LWC08_04850; glutamate synthase (NADPH) small chain: LWC08_02680, gltA (LWC08_07030), LWC08_08600.
- L-Glutamine + 2-Oxoglutarate => L-Glutamate. 2 L-Glutamate + NADP+ <=> L-Glutamine + 2-Oxoglutarate + NADPH + H+ (R00114, EC 1.4.1.13). Catalysed by glutamate synthase (NADPH) large chain: LWC08_04850; glutamate synthase (NADPH) small chain: LWC08_02680, gltA, LWC08_08600.
- L-Glutamate => L-Glutamine. ATP + L-Glutamate + Ammonia <=> ADP + Orthophosphate + L-Glutamine (R00253, EC 6.3.1.2). Catalysed by glutamine synthetase: LWC08_11905.
- L-Glutamine => Ammonia + L-Glutamate. L-Glutamine + H2O <=> L-Glutamate + Ammonia (R00256, EC 3.5.1.2, 6.3.5.5). Catalysed by carbamoyl-phosphate synthase large subunit: carB (LWC08_08090); carbamoyl-phosphate synthase small subunit: carA (LWC08_05960); phosphoribosylformylglycinamidine synthase subunit PurQ / glutaminase: LWC08_04045.
- L-Glutamine => Carbamoyl phosphate. 2 ATP + L-Glutamine + HCO3- + H2O <=> 2 ADP + Orthophosphate + L-Glutamate + Carbamoyl phosphate (R00575, EC 6.3.5.5). Catalysed by carbamoyl-phosphate synthase large subunit: carB; carbamoyl-phosphate synthase small subunit: carA.
- L-Glutamine => D-Glucosamine 6-phosphate. L-Glutamine + D-Fructose 6-phosphate <=> L-Glutamate + D-Glucosamine 6-phosphate (R00768, EC 2.6.1.16). Catalysed by glutamine---fructose-6-phosphate transaminase (isomerizing): glmS (LWC08_10390).
- L-Glutamine => 5-Phosphoribosylamine. 5-Phosphoribosylamine + Diphosphate + L-Glutamate <=> L-Glutamine + 5-Phospho-alpha-D-ribose 1-diphosphate + H2O (R01072, EC 2.4.2.14). Catalysed by amidophosphoribosyltransferase: purF (LWC08_08085).
- (S)-1-Pyrroline-5-carboxylate <=> L-Glutamate. (S)-1-Pyrroline-5-carboxylate + NAD+ + 2 H2O <=> L-Glutamate + NADH + H+ (R00707, EC 1.2.1.88). Catalysed by RHH-type transcriptional regulator, proline utilization regulon repressor / proline dehydrogenase / delta 1-pyrroline-5-carboxylate dehydrogenase: LWC08_13730.
- (S)-1-Pyrroline-5-carboxylate <=> L-Glutamate. (S)-1-Pyrroline-5-carboxylate + NADP+ + 2 H2O <=> L-Glutamate + NADPH + H+ (R00708, EC 1.2.1.88). Catalysed by RHH-type transcriptional regulator, proline utilization regulon repressor / proline dehydrogenase / delta 1-pyrroline-5-carboxylate dehydrogenase: LWC08_13730.
- Pyruvate => L-Alanine. L-Alanine + NAD+ + H2O <=> Pyruvate + Ammonia + NADH + H+ (R00396, EC 1.4.1.1). Catalysed by alanine dehydrogenase: ald (LWC08_11240).
- L-Aspartate <=> Oxaloacetate. L-Aspartate + 2-Oxoglutarate <=> Oxaloacetate + L-Glutamate (R00355, EC 2.6.1.1). Catalysed by aspartate aminotransferase: LWC08_11390; aspartate aminotransferase: LWC08_14725.
- L-Aspartate => Oxaloacetate. L-Aspartate + H2O + Oxygen <=> Oxaloacetate + Ammonia + Hydrogen peroxide (R00357, EC 1.4.3.16). Catalysed by L-aspartate oxidase: nadB (LWC08_04525).
- L-Asparagine => L-Aspartate. L-Asparagine + H2O <=> L-Aspartate + Ammonia (R00485, EC 3.5.1.1). Catalysed by L-asparaginase: LWC08_12970.
- L-Aspartate => Fumarate. L-Aspartate <=> Fumarate + Ammonia (R00490, EC 4.3.1.1). Catalysed by aspartate ammonia-lyase: aspA (LWC08_14565), aspA (LWC08_10360).
- L-Aspartate <=> L-Asparagine. ATP + L-Aspartate + L-Glutamine + H2O <=> AMP + Diphosphate + L-Asparagine + L-Glutamate (R00578, EC 6.3.5.4). Catalysed by asparagine synthase (glutamine-hydrolysing): asnB (LWC08_11305).
- L-Aspartate => N6-(1,2-Dicarboxyethyl)-AMP. GTP + IMP + L-Aspartate <=> GDP + Orthophosphate + N6-(1,2-Dicarboxyethyl)-AMP (R01135, EC 6.3.4.4). Catalysed by adenylosuccinate synthase: LWC08_11330.
- N6-(1,2-Dicarboxyethyl)-AMP => Fumarate. N6-(1,2-Dicarboxyethyl)-AMP <=> Fumarate + AMP (R01083, EC 4.3.2.2). Catalysed by adenylosuccinate lyase: purB (LWC08_12190).
- L-Aspartate => N-Carbamoyl-L-aspartate. Carbamoyl phosphate + L-Aspartate <=> Orthophosphate + N-Carbamoyl-L-aspartate (R01397, EC 2.1.3.2). Catalysed by aspartate carbamoyltransferase catalytic subunit: LWC08_12135.
- L-Aspartate => N-(L-Arginino)succinate. ATP + L-Citrulline + L-Aspartate <=> AMP + Diphosphate + N-(L-Arginino)succinate (R01954, EC 6.3.4.5). Catalysed by argininosuccinate synthase: LWC08_00420.
- N-(L-Arginino)succinate => Fumarate. N-(L-Arginino)succinate <=> Fumarate + L-Arginine (R01086, EC 4.3.2.1). Catalysed by argininosuccinate lyase: argH (LWC08_00425).
